Lipid IV(A) biosynthesis in Ensifer oleiphilus

Class: Glycolipid biosynthesis. Proteins placed by automatic annotation (unreviewed entries).

Sub-pathway: lipid IV(A) from (3R)-3-hydroxytetradecanoyl-[acyl-carrier-protein] and UDP-N-acetyl-alpha-D-glucosamine
Step 1 of 6: acyl-[acyl-carrier-protein]--UDP-N-acetylglucosamine O-acyltransferase (EC 2.3.1.129). Genes: lpxA (HT585_20340, A0A7Y6Q9G5)
  a (3R)-hydroxyacyl-[ACP] + UDP-N-acetyl-alpha-D-glucosamine = a UDP-3-O-[(3R)-3-hydroxyacyl]-N-acetyl-alpha-D-glucosamine + holo-[ACP] [RHEA:67812]
Step 2 of 6: UDP-3-O-acyl-N-acetylglucosamine deacetylase (EC 3.5.1.108). Genes: lpxC (HT585_10140, A0A7Y6Q549)
  a UDP-3-O-[(3R)-3-hydroxyacyl]-N-acetyl-alpha-D-glucosamine + H2O = a UDP-3-O-[(3R)-3-hydroxyacyl]-alpha-D-glucosamine + acetate [RHEA:67816]
Step 6 of 6: tetraacyldisaccharide 4'-kinase (EC 2.7.1.130). Genes: lpxK (HT585_03655, A0A7Y6ULB4)
  a lipid A disaccharide + ATP = a lipid IVA + ADP + H(+) [RHEA:67840]
